# Tryptophan metabolism - Caldinitratiruptor microaerophilus
KEGG pathway cmic00380
Organism: Caldinitratiruptor microaerophilus (Prokaryotes > Bacteria > Clostridia > Caldinitratiruptor)
Derived from the reference map by orthology, which does not show that the pathway is active here.
Class: Metabolism > Amino acid metabolism

Reactions
  L-Formylkynurenine => L-Kynurenine. L-Formylkynurenine + H2O <=> Formate + L-Kynurenine (R01959, EC 3.5.1.9). Catalysed by arylformamidase: caldi_12620.
  (Indol-3-yl)acetamide => Indole-3-acetate. (Indol-3-yl)acetamide + H2O <=> Indole-3-acetate + Ammonia (R03096, EC 3.5.1.4). Catalysed by amidase: caldi_02900, amiE (caldi_09790).
  3-Indoleacetonitrile => Indole-3-acetate. 3-Indoleacetonitrile + 2 H2O <=> Indole-3-acetate + Ammonia (R03093, EC 3.5.5.1). Catalysed by nitrilase: caldi_32290.
  Formylanthranilate => Anthranilate. Formylanthranilate + H2O <=> Formate + Anthranilate (R00988, EC 3.5.1.9). Catalysed by arylformamidase: caldi_12620.
  2-Oxoadipate => Glutaryl-CoA. 2-Oxoadipate + CoA + NAD+ <=> Glutaryl-CoA + CO2 + NADH + H+ (R01933, EC 1.2.1.-). Catalysed by dihydrolipoyl dehydrogenase: caldi_33740, caldi_01390, pdhD (caldi_06490), bfmbC (caldi_20140).
  Acetoacetyl-CoA => Acetyl-CoA. 2 Acetyl-CoA <=> CoA + Acetoacetyl-CoA (R00238, EC 2.3.1.9). Catalysed by acetyl-CoA C-acetyltransferase: caldi_00800, caldi_06620, caldi_08900, thlA (caldi_09220), caldi_11150, caldi_14480, mmgA (caldi_24270).
  5-Hydroxy-N-formylkynurenine => 5-Hydroxykynurenine. 5-Hydroxy-N-formylkynurenine + H2O <=> 5-Hydroxykynurenine + Formate (R04911, EC 3.5.1.9). Catalysed by arylformamidase: caldi_12620.
